A KEGG organism pathway
Organism: Streptomyces peucetius subsp. caesius (Prokaryotes > Bacteria > Actinomycetota > Streptomyces)
Derived from the reference map by orthology, which does not show that the pathway is active here.

Reactions
- L-Tyrosine => L-Tyrosyl-tRNA(Tyr). ATP + L-Tyrosine + tRNA(Tyr) <=> AMP + Diphosphate + L-Tyrosyl-tRNA(Tyr) (R02918, EC 6.1.1.1). Catalysed by tyrosyl-tRNA synthetase: CGZ69_07780.
- L-Arginine => L-Arginyl-tRNA(Arg). ATP + L-Arginine + tRNA(Arg) <=> AMP + Diphosphate + L-Arginyl-tRNA(Arg) (R03646, EC 6.1.1.19). Catalysed by arginyl-tRNA synthetase: CGZ69_20300, CGZ69_24615.
- L-Asparaginyl-tRNA(Asn) => L-Aspartyl-tRNA(Asn). L-Asparaginyl-tRNA(Asn) + L-Glutamate + Orthophosphate + ADP <=> L-Aspartyl-tRNA(Asn) + L-Glutamine + ATP + H2O (R04212, EC 6.3.5.6). Catalysed by aspartyl-tRNA(Asn)/glutamyl-tRNA(Gln) amidotransferase subunit A: CGZ69_12790, CGZ69_25495; aspartyl-tRNA(Asn)/glutamyl-tRNA(Gln) amidotransferase subunit B: CGZ69_25505; aspartyl-tRNA(Asn)/glutamyl-tRNA(Gln) amidotransferase subunit C: CGZ69_25490.
- L-Cysteine => L-Cysteinyl-tRNA(Cys). ATP + L-Cysteine + tRNA(Cys) <=> AMP + Diphosphate + L-Cysteinyl-tRNA(Cys) (R03650, EC 6.1.1.16). Catalysed by cysteinyl-tRNA synthetase: CGZ69_16375.
- Glutaminyl-tRNA => L-Glutamyl-tRNA(Gln). Glutaminyl-tRNA + L-Glutamate + Orthophosphate + ADP <=> L-Glutamyl-tRNA(Gln) + L-Glutamine + ATP + H2O (R03905, EC 6.3.5.7). Catalysed by aspartyl-tRNA(Asn)/glutamyl-tRNA(Gln) amidotransferase subunit A: CGZ69_12790, CGZ69_25495; aspartyl-tRNA(Asn)/glutamyl-tRNA(Gln) amidotransferase subunit B: CGZ69_25505; aspartyl-tRNA(Asn)/glutamyl-tRNA(Gln) amidotransferase subunit C: CGZ69_25490.
- Glycine => Glycyl-tRNA(Gly). ATP + Glycine + tRNA(Gly) <=> AMP + Diphosphate + Glycyl-tRNA(Gly) (R03654, EC 6.1.1.14). Catalysed by glycyl-tRNA synthetase: CGZ69_11355.
- L-Histidine => L-Histidyl-tRNA(His). ATP + L-Histidine + tRNA(His) <=> AMP + Diphosphate + L-Histidyl-tRNA(His) (R03655, EC 6.1.1.21). Catalysed by histidyl-tRNA synthetase: CGZ69_06015.
- L-Isoleucine => L-Isoleucyl-tRNA(Ile). ATP + L-Isoleucine + tRNA(Ile) <=> AMP + Diphosphate + L-Isoleucyl-tRNA(Ile) (R03656, EC 6.1.1.5). Catalysed by isoleucyl-tRNA synthetase: CGZ69_08935.
- L-Lysine => L-Lysyl-tRNA. ATP + L-Lysine + tRNA(Lys) <=> AMP + Diphosphate + L-Lysyl-tRNA (R03658, EC 6.1.1.6). Catalysed by lysyl-tRNA synthetase, class I: CGZ69_20305; lysyl-tRNA synthetase, class II: CGZ69_19865.
- L-Methionine => L-Methionyl-tRNA. ATP + L-Methionine + tRNA(Met) <=> AMP + Diphosphate + L-Methionyl-tRNA (R03659, EC 6.1.1.10). Catalysed by methionyl-tRNA synthetase: CGZ69_30115.
- L-Methionyl-tRNA + 10-Formyltetrahydrofolate <=> Tetrahydrofolate + N-Formylmethionyl-tRNA (R03940, EC 2.1.2.9). Catalysed by methionyl-tRNA formyltransferase: CGZ69_05825.
- L-Phenylalanine => L-Phenylalanyl-tRNA(Phe). ATP + L-Phenylalanine + tRNA(Phe) <=> AMP + Diphosphate + L-Phenylalanyl-tRNA(Phe) (R03660, EC 6.1.1.20). Catalysed by phenylalanyl-tRNA synthetase alpha chain: CGZ69_06470; phenylalanyl-tRNA synthetase beta chain: CGZ69_06465.
- L-Proline => L-Prolyl-tRNA(Pro). ATP + L-Proline + tRNA(Pro) <=> AMP + Diphosphate + L-Prolyl-tRNA(Pro) (R03661, EC 6.1.1.15). Catalysed by prolyl-tRNA synthetase: CGZ69_26045, CGZ69_26495.
- L-Serine => L-Seryl-tRNA(Ser). ATP + L-Serine + tRNA(Ser) <=> AMP + Diphosphate + L-Seryl-tRNA(Ser) (R03662, EC 6.1.1.11). Catalysed by seryl-tRNA synthetase: CGZ69_17585.
- L-Threonine => L-Threonyl-tRNA(Thr). ATP + L-Threonine + tRNA(Thr) <=> AMP + Diphosphate + L-Threonyl-tRNA(Thr) (R03663, EC 6.1.1.3). Catalysed by threonyl-tRNA synthetase: CGZ69_06125.
- L-Tryptophan => L-Tryptophanyl-tRNA(Trp). ATP + L-Tryptophan + tRNA(Trp) <=> AMP + Diphosphate + L-Tryptophanyl-tRNA(Trp) (R03664, EC 6.1.1.2). Catalysed by tryptophanyl-tRNA synthetase: trpS (CGZ69_20125), trpS (CGZ69_21740).
- L-Valine => L-Valyl-tRNA(Val). ATP + L-Valine + tRNA(Val) <=> AMP + Diphosphate + L-Valyl-tRNA(Val) (R03665, EC 6.1.1.9). Catalysed by valyl-tRNA synthetase: CGZ69_11945.
- L-Aspartate => L-Aspartyl-tRNA(Asp). tRNA(Asp) + L-Aspartate + ATP <=> L-Aspartyl-tRNA(Asp) + Diphosphate + AMP (R05577, EC 6.1.1.12). Catalysed by aspartyl-tRNA synthetase: CGZ69_18370.
- L-Glutamate => L-Glutamyl-tRNA(Glu). tRNA(Glu) + L-Glutamate + ATP <=> L-Glutamyl-tRNA(Glu) + Diphosphate + AMP (R05578, EC 6.1.1.17). Catalysed by glutamyl-tRNA synthetase: CGZ69_25780.
- L-Serine => L-Seryl-tRNA(Sec). ATP + L-Serine + tRNA(Sec) <=> AMP + Diphosphate + L-Seryl-tRNA(Sec) (R08218, EC 6.1.1.11). Catalysed by seryl-tRNA synthetase: CGZ69_17585.

Other genes on the map
- CGZ69_11670: tRNA-Ala [K14218]
- CGZ69_11680: tRNA-Ala [K14218]
- CGZ69_14660: tRNA-Ala [K14218]
- CGZ69_18015: tRNA-Ala [K14218]
- CGZ69_12290: tRNA-Arg [K14219]
- CGZ69_14815: tRNA-Arg [K14219]
- CGZ69_17415: tRNA-Arg [K14219]
- CGZ69_24605: tRNA-Arg [K14219]
- CGZ69_11175: tRNA-Asn [K14220]
- CGZ69_11180: tRNA-Asn [K14220]
- CGZ69_17085: tRNA-Asp [K14221]
- CGZ69_17115: tRNA-Asp [K14221]
- CGZ69_06210: tRNA-Cys [K14222]
- CGZ69_13230: tRNA-Cys [K14222]
- CGZ69_14225: tRNA-Gln [K14223]
- CGZ69_25795: tRNA-Gln [K14223]
- CGZ69_25810: tRNA-Gln [K14223]
- CGZ69_17080: tRNA-Glu [K14224]
- CGZ69_25800: tRNA-Glu [K14224]
- CGZ69_25805: tRNA-Glu [K14224]
- CGZ69_25815: tRNA-Glu [K14224]
- CGZ69_06205: tRNA-Gly [K14225]
- CGZ69_11980: tRNA-Gly [K14225]
- CGZ69_17185: tRNA-Gly [K14225]
- CGZ69_17190: tRNA-Gly [K14225]
- CGZ69_17215: tRNA-Gly [K14225]
- CGZ69_18980: tRNA-Gly [K14225]
- CGZ69_12675: tRNA-His [K14226]
- CGZ69_17990: tRNA-Ile [K14227]
- CGZ69_06890: tRNA-Leu [K14228]
- CGZ69_08600: tRNA-Leu [K14228]
- CGZ69_13040: tRNA-Leu [K14228]
- CGZ69_13995: tRNA-Leu [K14228]
- CGZ69_18105: tRNA-Leu [K14228]
- CGZ69_31015: tRNA-Leu [K14228]
- CGZ69_12755: tRNA-Lys [K14229]
- CGZ69_12825: tRNA-Lys [K14229]
- CGZ69_12845: tRNA-Lys [K14229]
- CGZ69_17035: tRNA-Lys [K14229]
- CGZ69_11170: tRNA-Met [K14230]
- CGZ69_17000: tRNA-Met [K14230]
- CGZ69_20920: tRNA-Met [K14230]
- CGZ69_23545: tRNA-Met [K14230]
- CGZ69_23555: tRNA-Met [K14230]
- CGZ69_17090: tRNA-Phe [K14231]
- CGZ69_11975: tRNA-Pro [K14232]
- CGZ69_19395: tRNA-Pro [K14232]
- CGZ69_32055: tRNA-Pro [K14232]
- CGZ69_32080: tRNA-Pro [K14232]
- CGZ69_17250: tRNA-Ser [K14233]
- CGZ69_17310: tRNA-Ser [K14233]
- CGZ69_17420: tRNA-Ser [K14233]
- CGZ69_17505: tRNA-Ser [K14233]
- CGZ69_16345: tRNA-Thr [K14234]
- CGZ69_19625: tRNA-Thr [K14234]
- CGZ69_20915: tRNA-Thr [K14234]
- CGZ69_26755: tRNA-Thr [K14234]
- CGZ69_20975: tRNA-Trp [K14235]
- CGZ69_20860: tRNA-Tyr [K14236]
- CGZ69_06145: tRNA-Val [K14237]
- CGZ69_06160: tRNA-Val [K14237]
- CGZ69_06215: tRNA-Val [K14237]
- CGZ69_06220: tRNA-Val [K14237]
- CGZ69_06225: tRNA-Val [K14237]
- CGZ69_10800: tRNA-Val [K14237]

The pathway described above: Aminoacyl-tRNA biosynthesis - Streptomyces peucetius subsp. caesius
KEGG pathway speu00970
Class: Genetic Information Processing > Translation
